Methionine and cysteine metabolism in Flavonifractor plautii ERR1022406
Subsystem of AGORA2 Flavonifractor plautii ERR1022406, a genome-scale metabolic model of Flavonifractor plautii ERR1022406, version 2.01. It holds 14 reactions and 21 genes.

1. Adenosylhomocysteinase, EC 3.3.1.1
   S-Adenosyl-L-homocysteine + H2O <-> Adenosine + L-homocysteine  (cytosol)
   Genes: ERR1022406.contigs.RAST.CDS.2056 or ERR1022406.contigs.RAST.CDS.3582
   MetaNetX MNXR578

2. O-Acetyl-L-homoserine acetate-lyase, EC 2.5.1.49
   O-Acetyl-L-homoserine + Reduced thioredoxin + thiosulfate(2-) <-> Acetate + H+ + L-homocysteine + Sulfite + Oxidized thioredoxin  (cytosol)
   Genes: ERR1022406.contigs.RAST.CDS.390 or ERR1022406.contigs.RAST.CDS.4959
   MetaNetX MNXR93985

3. cysteine synthase (Thiosulfate), EC 2.5.1.47
   O-Acetyl-L-serine + Reduced thioredoxin + thiosulfate(2-) <-> Acetate + L-cysteine + H+ + Sulfite + Oxidized thioredoxin  (cytosol)
   Genes: ERR1022406.contigs.RAST.CDS.4971 or ERR1022406.contigs.RAST.CDS.488 or ERR1022406.contigs.RAST.CDS.1117
   MetaNetX MNXR82091

4. Cysteine Desulfhydrase, EC 4.4.1.1
   L-cysteine + H2O -> Hydrogen sulfide + Ammonium + Pyruvate  (cytosol)
   Genes: ERR1022406.contigs.RAST.CDS.3101 or ERR1022406.contigs.RAST.CDS.2652 or ERR1022406.contigs.RAST.CDS.2750
   MetaNetX MNXR82085

5. O-acetylhomoserine (thiol)-lyase, EC 2.5.1.49
   O-Acetyl-L-homoserine + Hydrogen sulfide -> Acetate + H+ + L-homocysteine  (cytosol)
   Genes: ERR1022406.contigs.RAST.CDS.390 or ERR1022406.contigs.RAST.CDS.4959
   MetaNetX MNXR30666

6. 5-MethyltetrahydrofolateL-homocysteine S-methyltransferase, EC 2.1.1.13
   5-Methyltetrahydrofolate + L-homocysteine <-> H+ + L-methionine + 5,6,7,8-Tetrahydrofolate  (cytosol)
   Genes: (ERR1022406.contigs.RAST.CDS.4956 or ERR1022406.contigs.RAST.CDS.2292) or ERR1022406.contigs.RAST.CDS.4955
   MetaNetX MNXR3495

7. Methionine Adenosyltransferase, EC 2.5.1.6
   ATP + H2O + L-methionine -> S-Adenosyl-L-methionine + phosphate + Diphosphate  (cytosol)
   Genes: ERR1022406.contigs.RAST.CDS.3581 or ERR1022406.contigs.RAST.CDS.3729 or ERR1022406.contigs.RAST.CDS.939
   Rhea 21083; KEGG R00177; MetaNetX MNXR101407

8. cysteine synthase, EC 2.5.1.47
   O-Acetyl-L-serine + Hydrogen sulfide -> Acetate + L-cysteine + H+  (cytosol)
   Genes: ERR1022406.contigs.RAST.CDS.4971 or ERR1022406.contigs.RAST.CDS.488 or ERR1022406.contigs.RAST.CDS.1117
   MetaNetX MNXR30965

9. O-succinylhomoserine lyase (H2S), irreversible, EC 4.2.99.9
   Hydrogen sulfide + O-Succinyl-L-homoserine -> H+ + L-homocysteine + Succinate  (cytosol)
   Genes: ERR1022406.contigs.RAST.CDS.390 or ERR1022406.contigs.RAST.CDS.4959
   MetaNetX MNXR32404

10. S-adenosylhomocysteine nucleosidase reversible, EC 3.2.2.9
   S-Adenosyl-L-homocysteine + H2O <-> Adenine + S-Ribosyl-L-homocysteine  (cytosol)
   Genes: ERR1022406.contigs.RAST.CDS.5417 and ERR1022406.contigs.RAST.CDS.5417
   MetaNetX MNXR579

11. cystathionine b-lyase, EC 4.4.1.8
   L-cystathionine + H2O -> L-homocysteine + Ammonium + Pyruvate  (cytosol)
   Genes: ERR1022406.contigs.RAST.CDS.2652 or ERR1022406.contigs.RAST.CDS.3101 or ERR1022406.contigs.RAST.CDS.2750
   MetaNetX MNXR93712

12. homoserine O-succinyltransferase, EC 2.3.1.46
   L-homoserine + Succinyl-CoA -> CoA + O-Succinyl-L-homoserine  (cytosol)
   Genes: ERR1022406.contigs.RAST.CDS.3034
   MetaNetX MNXR3051

13. Serine acetyltransferase (EC 2.3.1.30)
   Acetyl-CoA + L-serine -> O-Acetyl-L-serine + CoA  (cytosol)
   Genes: ERR1022406.contigs.RAST.CDS.5262
   MetaNetX MNXR4808

14. L-Serine Ammonia-Lyase Ec:4.3.1.17
   L-serine -> Ammonium + Pyruvate  (cytosol)
   Genes: ERR1022406.contigs.RAST.CDS.2061 and ERR1022406.contigs.RAST.CDS.2062
   MetaNetX MNXR84190